# GSVIVG01037712001 targets (part 2 of 2)

Organism: Vitis vinifera
Source: PlantRegMap
Method: promoter scan with the factor's binding motif, no further support

Genes with the motif in their promoter, continued:
GSVIVG01003602001, GSVIVG01018739001, GSVIVG01037739001, GSVIVG01003733001, GSVIVG01012219001, GSVIVG01017814001, GSVIVG01008311001, GSVIVG01020715001, GSVIVG01024788001, GSVIVG01024262001, GSVIVG01022139001, GSVIVG01012193001, GSVIVG01003168001, GSVIVG01009687001, GSVIVG01008253001, GSVIVG01027394001, GSVIVG01024086001, GSVIVG01001196001, GSVIVG01024459001, GSVIVG01008852001, GSVIVG01030218001, GSVIVG01007064001, GSVIVG01027746001, GSVIVG01035894001, GSVIVG01027627001,
GSVIVG01000871001, GSVIVG01008696001, GSVIVG01028074001, GSVIVG01024537001, GSVIVG01016131001, GSVIVG01004323001, GSVIVG01016260001, GSVIVG01033810001, GSVIVG01019445001, GSVIVG01025259001, GSVIVG01031188001, GSVIVG01001284001, GSVIVG01035027001, GSVIVG01020616001, GSVIVG01022061001, GSVIVG01013705001, GSVIVG01015033001, GSVIVG01032282001, GSVIVG01010604001, GSVIVG01030509001, GSVIVG01021960001, GSVIVG01024573001, GSVIVG01033063001, GSVIVG01011632001, GSVIVG01032213001,
GSVIVG01013550001, GSVIVG01002745001, GSVIVG01025432001, GSVIVG01001979001, GSVIVG01038760001, GSVIVG01002913001, GSVIVG01003349001, GSVIVG01030992001, GSVIVG01002377001, GSVIVG01038373001, GSVIVG01027922001, GSVIVG01028392001, GSVIVG01026050001, GSVIVG01035803001, GSVIVG01013054001, GSVIVG01036035001, GSVIVG01009943001, GSVIVG01022581001, GSVIVG01035942001, GSVIVG01001439001, GSVIVG01006395001, GSVIVG01033677001, GSVIVG01023859001, GSVIVG01008132001, GSVIVG01035331001,
GSVIVG01001769001, GSVIVG01030942001, GSVIVG01008069001, GSVIVG01009728001, GSVIVG01025291001, GSVIVG01016020001, GSVIVG01011652001, GSVIVG01026520001, GSVIVG01037101001, GSVIVG01029571001, GSVIVG01012737001, GSVIVG01036640001, GSVIVG01031664001, GSVIVG01035427001, GSVIVG01023200001, GSVIVG01029183001, GSVIVG01030408001, GSVIVG01022520001, GSVIVG01029336001, GSVIVG01023046001, GSVIVG01008847001, GSVIVG01024750001, GSVIVG01005136001, GSVIVG01013125001, GSVIVG01027440001,
GSVIVG01018735001, GSVIVG01009500001, GSVIVG01017933001, GSVIVG01027480001, GSVIVG01006231001, GSVIVG01028316001, GSVIVG01022064001, GSVIVG01032797001, GSVIVG01001092001, GSVIVG01021697001, GSVIVG01011849001, GSVIVG01014212001, GSVIVG01031953001, GSVIVG01018803001, GSVIVG01017003001, GSVIVG01012840001, GSVIVG01031699001, GSVIVG01008547001, GSVIVG01029902001, GSVIVG01033406001, GSVIVG01026845001, GSVIVG01027046001, GSVIVG01024160001, GSVIVG01028542001, GSVIVG01007990001,
GSVIVG01037895001, GSVIVG01025365001, GSVIVG01031734001, GSVIVG01001479001, GSVIVG01013013001, GSVIVG01028819001, GSVIVG01020670001, GSVIVG01028445001, GSVIVG01000312001, GSVIVG01028460001, GSVIVG01022591001, GSVIVG01017996001, GSVIVG01004945001, GSVIVG01016703001, GSVIVG01031954001, GSVIVG01009896001, GSVIVG01037235001, GSVIVG01024918001, GSVIVG01033970001, GSVIVG01013564001, GSVIVG01024985001, GSVIVG01030179001, GSVIVG01012495001, GSVIVG01035010001, GSVIVG01003988001,
GSVIVG01011392001, GSVIVG01017543001, GSVIVG01030073001, GSVIVG01028196001, GSVIVG01015475001, GSVIVG01012622001, GSVIVG01020840001, GSVIVG01005382001, GSVIVG01013288001, GSVIVG01003720001, GSVIVG01003777001, GSVIVG01015633001, GSVIVG01027637001, GSVIVG01000186001, GSVIVG01020159001, GSVIVG01012043001, GSVIVG01025034001, GSVIVG01034615001, GSVIVG01023142001, GSVIVG01009968001, GSVIVG01013146001, GSVIVG01038501001, GSVIVG01008552001, GSVIVG01011468001, GSVIVG01025800001,
GSVIVG01010470001, GSVIVG01023264001, GSVIVG01033646001, GSVIVG01009556001, GSVIVG01021791001, GSVIVG01024322001, GSVIVG01012063001, GSVIVG01034072001, GSVIVG01000516001, GSVIVG01029460001, GSVIVG01008531001, GSVIVG01016740001, GSVIVG01008543001, GSVIVG01025497001, GSVIVG01030443001, GSVIVG01037656001, GSVIVG01036922001, GSVIVG01019491001, GSVIVG01034755001, GSVIVG01023528001, GSVIVG01018781001, GSVIVG01022069001, GSVIVG01022087001, GSVIVG01004104001, GSVIVG01031064001,
GSVIVG01033421001, GSVIVG01013112001, GSVIVG01009829001, GSVIVG01001693001, GSVIVG01036627001, GSVIVG01024773001, GSVIVG01016771001, GSVIVG01028887001, GSVIVG01025772001, GSVIVG01015884001, GSVIVG01014227001, GSVIVG01006384001, GSVIVG01031656001, GSVIVG01004867001, GSVIVG01019778001, GSVIVG01020431001, GSVIVG01019000001, GSVIVG01024181001, GSVIVG01009889001, GSVIVG01008068001, GSVIVG01021240001, GSVIVG01003814001, GSVIVG01032999001, GSVIVG01008168001, GSVIVG01025623001,
GSVIVG01019982001, GSVIVG01008843001, GSVIVG01017835001, GSVIVG01021393001, GSVIVG01011955001, GSVIVG01032110001, GSVIVG01028482001, GSVIVG01024656001, GSVIVG01000192001, GSVIVG01035605001, GSVIVG01000020001, GSVIVG01009103001, GSVIVG01019514001, GSVIVG01019518001, GSVIVG01020766001, GSVIVG01030167001, GSVIVG01025289001, GSVIVG01022199001, GSVIVG01016360001, GSVIVG01027218001, GSVIVG01004085001, GSVIVG01010487001, GSVIVG01029824001, GSVIVG01016335001, GSVIVG01016122001,
GSVIVG01025172001, GSVIVG01022266001, GSVIVG01016596001, GSVIVG01027561001, GSVIVG01000374001, GSVIVG01037789001, GSVIVG01023204001, GSVIVG01037492001, GSVIVG01009072001, GSVIVG01008745001, GSVIVG01038116001, GSVIVG01030434001, GSVIVG01029057001, GSVIVG01009182001, GSVIVG01038626001, GSVIVG01037188001, GSVIVG01025926001, GSVIVG01007239001, GSVIVG01036151001, GSVIVG01011388001, GSVIVG01023069001, GSVIVG01008152001, GSVIVG01032655001, GSVIVG01001157001, GSVIVG01003371001,
GSVIVG01014615001, GSVIVG01003774001, GSVIVG01003781001, GSVIVG01017099001, GSVIVG01007632001, GSVIVG01025548001, GSVIVG01034203001, GSVIVG01013318001, GSVIVG01024056001, GSVIVG01034671001, GSVIVG01006204001, GSVIVG01019447001, GSVIVG01031594001, GSVIVG01037667001, GSVIVG01009712001, GSVIVG01036964001, GSVIVG01027147001, GSVIVG01025019001, GSVIVG01034340001, GSVIVG01014388001, GSVIVG01008319001, GSVIVG01019629001, GSVIVG01014675001, GSVIVG01012453001, GSVIVG01032902001,
GSVIVG01035534001, GSVIVG01029032001, GSVIVG01015722001, GSVIVG01013482001, GSVIVG01007214001, GSVIVG01009903001, GSVIVG01020479001, GSVIVG01032376001, GSVIVG01011002001, GSVIVG01018278001, GSVIVG01020808001, GSVIVG01014022001, GSVIVG01008850001, GSVIVG01022209001, GSVIVG01013286001, GSVIVG01013767001, GSVIVG01036764001, GSVIVG01027854001, GSVIVG01002058001, GSVIVG01033973001, GSVIVG01018418001, GSVIVG01027347001, GSVIVG01008535001, GSVIVG01014357001, GSVIVG01003624001,
GSVIVG01013566001, GSVIVG01013920001, GSVIVG01033828001, GSVIVG01006593001, GSVIVG01017675001, GSVIVG01004963001, GSVIVG01027564001, GSVIVG01006978001, GSVIVG01015164001, GSVIVG01010771001, GSVIVG01028683001, GSVIVG01036152001, GSVIVG01022264001, GSVIVG01034989001, GSVIVG01021425001, GSVIVG01032820001, GSVIVG01026499001, GSVIVG01025317001, GSVIVG01005720001, GSVIVG01025028001, GSVIVG01023969001, GSVIVG01028827001, GSVIVG01015590001, GSVIVG01006111001, GSVIVG01024642001,
GSVIVG01024200001, GSVIVG01011217001, GSVIVG01031225001, GSVIVG01013653001, GSVIVG01014127001, GSVIVG01035850001, GSVIVG01022066001, GSVIVG01030491001, GSVIVG01004648001, GSVIVG01032890001, GSVIVG01011501001, GSVIVG01035505001, GSVIVG01016621001, GSVIVG01001039001, GSVIVG01015779001, GSVIVG01008603001, GSVIVG01024786001, GSVIVG01030490001, GSVIVG01001282001, GSVIVG01008945001, GSVIVG01001951001, GSVIVG01006794001, GSVIVG01012739001, GSVIVG01003926001, GSVIVG01017339001,
GSVIVG01022894001, GSVIVG01034344001, GSVIVG01037683001, GSVIVG01016257001, GSVIVG01020556001, GSVIVG01009360001, GSVIVG01033730001, GSVIVG01011962001, GSVIVG01037685001, GSVIVG01022250001, GSVIVG01028324001, GSVIVG01016128001, GSVIVG01031898001, GSVIVG01008264001, GSVIVG01027982001, GSVIVG01019058001, GSVIVG01031048001, GSVIVG01009341001, GSVIVG01005814001, GSVIVG01005722001, GSVIVG01025290001, GSVIVG01014647001, GSVIVG01025424001, GSVIVG01033667001, GSVIVG01009717001,
GSVIVG01033976001, GSVIVG01008810001, GSVIVG01037192001, GSVIVG01030594001, GSVIVG01027648001, GSVIVG01011853001, GSVIVG01024220001, GSVIVG01011438001, GSVIVG01024021001, GSVIVG01013421001, GSVIVG01007063001, GSVIVG01013340001, GSVIVG01016655001, GSVIVG01024109001, GSVIVG01036442001, GSVIVG01022714001, GSVIVG01021061001, GSVIVG01028722001, GSVIVG01034629001, GSVIVG01002329001, GSVIVG01024746001, GSVIVG01003328001, GSVIVG01033380001, GSVIVG01029445001, GSVIVG01012766001,
GSVIVG01028873001, GSVIVG01027582001, GSVIVG01013452001, GSVIVG01015769001, GSVIVG01027164001, GSVIVG01016497001, GSVIVG01021226001, GSVIVG01021396001, GSVIVG01023815001, GSVIVG01007544001, GSVIVG01036074001, GSVIVG01007955001, GSVIVG01025314001, GSVIVG01009221001, GSVIVG01013507001, GSVIVG01003502001, GSVIVG01017251001, GSVIVG01025573001, GSVIVG01025924001, GSVIVG01027502001, GSVIVG01004252001, GSVIVG01037113001, GSVIVG01021759001, GSVIVG01035951001, GSVIVG01011482001,
GSVIVG01024562001, GSVIVG01025866001, GSVIVG01009558001, GSVIVG01001091001, GSVIVG01032775001, GSVIVG01030317001, GSVIVG01017365001, GSVIVG01023985001, GSVIVG01032474001, GSVIVG01021377001, GSVIVG01031780001, GSVIVG01032078001, GSVIVG01000109001, GSVIVG01023498001, GSVIVG01031972001, GSVIVG01020853001, GSVIVG01021436001, GSVIVG01027944001, GSVIVG01034187001, GSVIVG01017376001, GSVIVG01001658001, GSVIVG01035231001, GSVIVG01011124001, GSVIVG01010856001, GSVIVG01029543001,
GSVIVG01028877001, GSVIVG01007286001, GSVIVG01009870001, GSVIVG01006693001, GSVIVG01010599001, GSVIVG01027562001, GSVIVG01018099001, GSVIVG01036725001, GSVIVG01009470001, GSVIVG01017920001, GSVIVG01026370001, GSVIVG01024075001, GSVIVG01033451001, GSVIVG01009450001, GSVIVG01012163001, GSVIVG01018744001, GSVIVG01030948001, GSVIVG01029151001, GSVIVG01037393001, GSVIVG01034241001, GSVIVG01028219001, GSVIVG01011065001, GSVIVG01024120001, GSVIVG01017656001, GSVIVG01031237001,
GSVIVG01011838001, GSVIVG01031962001, GSVIVG01022496001, GSVIVG01024045001, GSVIVG01002259001, GSVIVG01025079001, GSVIVG01024274001, GSVIVG01028265001, GSVIVG01010906001, GSVIVG01030191001, GSVIVG01036466001, GSVIVG01032785001, GSVIVG01004788001, GSVIVG01011125001, GSVIVG01004884001, GSVIVG01003188001, GSVIVG01030275001, GSVIVG01005260001, GSVIVG01013051001, GSVIVG01020548001, GSVIVG01011251001, GSVIVG01033480001, GSVIVG01032816001, GSVIVG01024173001, GSVIVG01030581001,
GSVIVG01000967001, GSVIVG01016742001, GSVIVG01023590001, GSVIVG01008082001, GSVIVG01023259001, GSVIVG01036228001, GSVIVG01032840001, GSVIVG01002341001, GSVIVG01008057001, GSVIVG01030548001, GSVIVG01036270001, GSVIVG01033715001, GSVIVG01033428001, GSVIVG01004978001, GSVIVG01023023001, GSVIVG01004940001, GSVIVG01024745001, GSVIVG01016927001, GSVIVG01000144001, GSVIVG01038556001, GSVIVG01003927001, GSVIVG01027973001, GSVIVG01021911001, GSVIVG01009828001, GSVIVG01033466001,
GSVIVG01023743001, GSVIVG01001989001, GSVIVG01008839001, GSVIVG01028985001, GSVIVG01019635001, GSVIVG01017342001, GSVIVG01001292001, GSVIVG01035908001, GSVIVG01028056001, GSVIVG01014445001, GSVIVG01036668001, GSVIVG01018875001, GSVIVG01000131001, GSVIVG01015363001, GSVIVG01010122001, GSVIVG01005821001, GSVIVG01031285001, GSVIVG01037983001, GSVIVG01013178001, GSVIVG01009894001, GSVIVG01001692001, GSVIVG01025715001, GSVIVG01009811001, GSVIVG01015546001, GSVIVG01035036001,
GSVIVG01021575001, GSVIVG01009005001, GSVIVG01027436001, GSVIVG01027904001, GSVIVG01038127001, GSVIVG01036797001, GSVIVG01027345001, GSVIVG01012055001, GSVIVG01027432001, GSVIVG01036910001, GSVIVG01018930001, GSVIVG01026708001, GSVIVG01012117001, GSVIVG01011904001, GSVIVG01007152001, GSVIVG01021420001, GSVIVG01012641001, GSVIVG01011444001, GSVIVG01024694001, GSVIVG01011400001, GSVIVG01026715001, GSVIVG01024061001, GSVIVG01023845001, GSVIVG01027596001, GSVIVG01001473001,
GSVIVG01034882001, GSVIVG01022111001, GSVIVG01014650001, GSVIVG01009186001, GSVIVG01019613001, GSVIVG01018992001, GSVIVG01015556001, GSVIVG01026455001, GSVIVG01031847001, GSVIVG01017782001, GSVIVG01008807001, GSVIVG01019840001, GSVIVG01016751001, GSVIVG01038383001, GSVIVG01009177001, GSVIVG01012120001, GSVIVG01011565001, GSVIVG01036063001, GSVIVG01018427001, GSVIVG01034978001, GSVIVG01001279001, GSVIVG01025040001, GSVIVG01004080001, GSVIVG01008932001, GSVIVG01008822001,
GSVIVG01026892001, GSVIVG01017340001, GSVIVG01025507001, GSVIVG01028033001, GSVIVG01015772001, GSVIVG01001833001, GSVIVG01004375001, GSVIVG01032796001, GSVIVG01033690001, GSVIVG01030232001, GSVIVG01028948001, GSVIVG01025574001, GSVIVG01034600001, GSVIVG01008346001, GSVIVG01031844001, GSVIVG01024341001, GSVIVG01035201001, GSVIVG01018786001, GSVIVG01032625001, GSVIVG01030976001, GSVIVG01013935001, GSVIVG01023627001, GSVIVG01011561001, GSVIVG01008623001, GSVIVG01008583001,
GSVIVG01021566001, GSVIVG01009747001, GSVIVG01026489001, GSVIVG01018165001, GSVIVG01028957001, GSVIVG01015588001, GSVIVG01011861001, GSVIVG01009128001, GSVIVG01025534001, GSVIVG01030444001, GSVIVG01029319001, GSVIVG01032065001, GSVIVG01034217001, GSVIVG01014790001, GSVIVG01022669001, GSVIVG01014385001, GSVIVG01006340001, GSVIVG01020570001, GSVIVG01002271001, GSVIVG01009877001, GSVIVG01007583001, GSVIVG01028907001, GSVIVG01000399001, GSVIVG01032198001, GSVIVG01015384001,
GSVIVG01029860001, GSVIVG01030208001, GSVIVG01010510001, GSVIVG01014551001, GSVIVG01032831001, GSVIVG01016130001, GSVIVG01006044001, GSVIVG01023972001, GSVIVG01013113001, GSVIVG01019568001, GSVIVG01018982001, GSVIVG01027404001, GSVIVG01022126001, GSVIVG01020933001, GSVIVG01037591001, GSVIVG01030708001, GSVIVG01003603001, GSVIVG01031138001, GSVIVG01000720001, GSVIVG01035014001, GSVIVG01034881001, GSVIVG01027015001, GSVIVG01022404001, GSVIVG01008656001, GSVIVG01008796001,
GSVIVG01000932001, GSVIVG01009245001, GSVIVG01026261001, GSVIVG01003753001, GSVIVG01035623001, GSVIVG01008166001, GSVIVG01025848001, GSVIVG01038228001, GSVIVG01030075001, GSVIVG01019461001, GSVIVG01035798001, GSVIVG01033465001, GSVIVG01016245001, GSVIVG01003201001, GSVIVG01035122001, GSVIVG01007662001, GSVIVG01035006001, GSVIVG01016375001, GSVIVG01036594001, GSVIVG01023689001, GSVIVG01016189001, GSVIVG01036538001, GSVIVG01024179001, GSVIVG01027049001, GSVIVG01008461001,
GSVIVG01015382001, GSVIVG01004097001, GSVIVG01001935001, GSVIVG01007119001, GSVIVG01023327001, GSVIVG01027742001, GSVIVG01018516001, GSVIVG01034359001, GSVIVG01029333001, GSVIVG01024787001, GSVIVG01016648001, GSVIVG01016337001, GSVIVG01026614001, GSVIVG01027903001, GSVIVG01024907001, GSVIVG01020265001, GSVIVG01035123001, GSVIVG01031529001, GSVIVG01023343001, GSVIVG01010284001, GSVIVG01018574001, GSVIVG01009384001, GSVIVG01008835001, GSVIVG01024774001, GSVIVG01000839001,
GSVIVG01024339001, GSVIVG01014611001, GSVIVG01026961001, GSVIVG01005203001, GSVIVG01011929001, GSVIVG01001191001, GSVIVG01030189001, GSVIVG01020614001, GSVIVG01025927001, GSVIVG01032193001, GSVIVG01018314001, GSVIVG01030946001, GSVIVG01033870001, GSVIVG01015488001, GSVIVG01017604001, GSVIVG01011405001, GSVIVG01015419001, GSVIVG01022868001, GSVIVG01023549001, GSVIVG01023159001, GSVIVG01016988001, GSVIVG01000448001, GSVIVG01017838001, GSVIVG01018154001, GSVIVG01021289001,
GSVIVG01008591001, GSVIVG01021069001, GSVIVG01005227001, GSVIVG01021262001, GSVIVG01016604001, GSVIVG01003433001, GSVIVG01031247001, GSVIVG01023336001, GSVIVG01037851001, GSVIVG01033358001, GSVIVG01036059001, GSVIVG01012626001, GSVIVG01030526001, GSVIVG01037857001, GSVIVG01020924001, GSVIVG01003836001, GSVIVG01009694001, GSVIVG01036602001, GSVIVG01018783001, GSVIVG01037540001, GSVIVG01009709001, GSVIVG01029591001, GSVIVG01018862001, GSVIVG01023081001, GSVIVG01025237001,
GSVIVG01018773001, GSVIVG01035300001, GSVIVG01006300001, GSVIVG01038627001, GSVIVG01023583001, GSVIVG01018038001, GSVIVG01036918001, GSVIVG01029356001, GSVIVG01038365001, GSVIVG01019849001, GSVIVG01038582001, GSVIVG01035656001, GSVIVG01025854001, GSVIVG01000114001, GSVIVG01028459001, GSVIVG01019426001, GSVIVG01004008001, GSVIVG01035008001, GSVIVG01035292001, GSVIVG01012805001, GSVIVG01021583001, GSVIVG01008683001, GSVIVG01022738001, GSVIVG01013339001, GSVIVG01016126001,
GSVIVG01001076001, GSVIVG01023263001, GSVIVG01020839001, GSVIVG01032335001, GSVIVG01028882001, GSVIVG01022222001, GSVIVG01019835001, GSVIVG01006270001, GSVIVG01013402001, GSVIVG01035977001, GSVIVG01030547001, GSVIVG01024723001, GSVIVG01018380001, GSVIVG01028079001, GSVIVG01022534001, GSVIVG01006626001, GSVIVG01024799001, GSVIVG01024582001, GSVIVG01010080001, GSVIVG01032752001, GSVIVG01036669001, GSVIVG01034895001, GSVIVG01022113001, GSVIVG01009001001, GSVIVG01030514001,
GSVIVG01008797001, GSVIVG01031676001, GSVIVG01028315001, GSVIVG01008605001, GSVIVG01030046001, GSVIVG01029393001, GSVIVG01033453001, GSVIVG01037915001, GSVIVG01013388001, GSVIVG01008477001, GSVIVG01002242001
